# Monobactam biosynthesis - Cupriavidus malaysiensis
KEGG pathway cup00261
Organism: Cupriavidus malaysiensis (Prokaryotes > Bacteria > Betaproteobacteria > Cupriavidus)
Genes are placed on KEGG's reference pathway by orthology. The organism may not use every step.
Only part of this genome's gene assignments is listed here.
Class: Metabolism > Biosynthesis of other secondary metabolites

Reactions:
- L-Aspartate => 4-Phospho-L-aspartate. ATP + L-Aspartate <=> ADP + 4-Phospho-L-aspartate (R00480, EC 2.7.2.4). Catalysed by aspartate kinase: BKK80_09275.
- Sulfate => Adenylyl sulfate. ATP + Sulfate <=> Diphosphate + Adenylyl sulfate (R00529, EC 2.7.7.4). Catalysed by sulfate adenylyltransferase subunit 1: BKK80_17410; sulfate adenylyltransferase subunit 2: BKK80_17415.
- Pyruvate + L-Aspartate 4-semialdehyde => (2S,4S)-4-Hydroxy-2,3,4,5-tetrahydrodipicolinate. L-Aspartate 4-semialdehyde + Pyruvate <=> (2S,4S)-4-Hydroxy-2,3,4,5-tetrahydrodipicolinate + H2O (R10147, EC 4.3.3.7). Catalysed by 4-hydroxy-tetrahydrodipicolinate synthase: BKK80_06110, BKK80_08140, BKK80_18035, BKK80_26845.
- (2S,4S)-4-Hydroxy-2,3,4,5-tetrahydrodipicolinate => 2,3,4,5-Tetrahydrodipicolinate. 2,3,4,5-Tetrahydrodipicolinate + NAD+ + H2O <=> (2S,4S)-4-Hydroxy-2,3,4,5-tetrahydrodipicolinate + NADH + H+ (R04198, EC 1.17.1.8). Catalysed by 4-hydroxy-tetrahydrodipicolinate reductase: BKK80_18110, BKK80_19110, BKK80_21505.
- (2S,4S)-4-Hydroxy-2,3,4,5-tetrahydrodipicolinate => 2,3,4,5-Tetrahydrodipicolinate. 2,3,4,5-Tetrahydrodipicolinate + NADP+ + H2O <=> (2S,4S)-4-Hydroxy-2,3,4,5-tetrahydrodipicolinate + NADPH + H+ (R04199, EC 1.17.1.8). Catalysed by 4-hydroxy-tetrahydrodipicolinate reductase: BKK80_18110, BKK80_19110, BKK80_21505.

Other genes on the map:
- BKK80_15820: aspartate-semialdehyde dehydrogenase [K00133; EC 1.2.1.11]
